L-serine biosynthesis in Halorubrum sodomense

Class: Amino-acid biosynthesis. Proteins placed by automatic annotation (unreviewed entries).

Sub-pathway: L-serine from 3-phospho-D-glycerate
Step 1 of 3: phosphoglycerate dehydrogenase (EC 1.1.1.95). Genes: SAMN04487937_0073 (A0A1I6FJX6)
  (2R)-3-phosphoglycerate + NAD(+) = 3-phosphooxypyruvate + NADH + H(+) [RHEA:12641]

Not placed at a step:
Other members. Genes: SAMN04487937_0128 (A0A1I6FK45)
